Organism: Triticum dicoccoides
Source: MapMan bin assignment (PLAZA 5.0)

Genes assigned to this bin (14):
- LOC119285456 (probable galacturonosyltransferase-like 7)
- TRIDC7BG015350
- TRIDC4BG004100
- TRIDC4AG044730
- TRIDC2AG017400
- TRIDC1BG070760
- LOC119293626 (probable galacturonosyltransferase-like 4)
- LOC119323687 (probable galacturonosyltransferase-like 9)
- TRIDC2AG053830
- LOC119288862 (probable galacturonosyltransferase-like 4)
- TRIDC7AG025140
- LOC119296364 (probable galacturonosyltransferase-like 7)
- LOC119364907 (probable galacturonosyltransferase-like 3)
- LOC119317907 (probable galacturonosyltransferase-like 9)

MapMan bin: Cell wall organisation > hemicellulose > xylan > biosynthesis > galacturonosyltransferase
Identifier: 21.2.2.1.1
Parent bin: Cell wall organisation > hemicellulose > xylan > biosynthesis
